L-ascorbate biosynthesis via UDP-alpha-D-glucuronate pathway in Ciona savignyi

Class: Cofactor biosynthesis. Proteins placed by automatic annotation (unreviewed entries).

Sub-pathway: L-ascorbate from UDP-alpha-D-glucuronate
Step 4 of 4: L-gulonolactone oxidase (EC 1.1.3.8). Genes: ENSCSAVG00000008724.1 (H2ZBD3)
  L-gulono-1,4-lactone + O2 = L-ascorbate + H2O2 + H(+) [RHEA:32363]
